Amino acid transport across the plasma membrane

Organism: Bos taurus
Source: Reactome R-BTA-352230; GO: amino acid transport (GO:0006865)

Inferred computationally, by protein orthology, from the curated human pathway; names of forms and residue numbers follow that pathway's proteins.

References, PMID: 18195088

Parent pathway: SLC-mediated transport of amino acids

Steps, following the curated links (steps without a link are placed after those that make their inputs):

1. SLC1A4-mediated exchange of extracellular serine for cytosolic alanine, threonine, or cysteine
Na+ [cytosol] + L-Ser [extracellular region] + alanine, serine, threonine, or cysteine [cytosol] + Na+ [extracellular region] → Na+ [cytosol] + alanine, serine, threonine, or cysteine [extracellular region] + Na+ [extracellular region] + Ser [cytosol]
Catalyst: SLC1A4 [plasma membrane], amino acid transmembrane transporter activity
Where:
  L-Ser = L-serine zwitterion
  alanine, serine, threonine, or cysteine = any of L-Ala, Ser, L-Thr, L-Cys
  L-Ala = L-alanine zwitterion
  Ser = L-serine zwitterion
  L-Thr = L-threonine zwitterion
  L-Cys = L-cysteine zwitterion
References, PMID: 8340364, 8910405, 8101838

2. SLC1A4-mediated exchange of extracellular cysteine for cytosolic alanine, serine, or threonine
Na+ [cytosol] + Cys [extracellular region] + alanine, serine, threonine, or cysteine [cytosol] + Na+ [extracellular region] → Na+ [cytosol] + L-Cys [cytosol] + alanine, serine, threonine, or cysteine [extracellular region] + Na+ [extracellular region]
Catalyst: SLC1A4 [plasma membrane], amino acid transmembrane transporter activity
Where:
  Cys = L-cysteine zwitterion
References, PMID: 8340364, 8910405, 8101838

3. SLC1A5-mediated exchange of glutamine and alanine across the plasma membrane
Na+ [cytosol] + L-Gln [extracellular region] + Na+ [extracellular region] + L-Ala [cytosol] → Na+ [cytosol] + L-Gln [cytosol] + Na+ [extracellular region] + L-Ala [extracellular region]
Catalyst: SLC1A5 [plasma membrane], amino acid transmembrane transporter activity
Where:
  L-Gln = L-glutamine zwitterion
References, PMID: 10698697, 8702519

4. SLC1A4-mediated exchange of extracellular alanine for cytosolic serine, threonine, or cysteine
Na+ [cytosol] + alanine, serine, threonine, or cysteine [cytosol] + Na+ [extracellular region] + L-Ala [extracellular region] → Na+ [cytosol] + alanine, serine, threonine, or cysteine [extracellular region] + Na+ [extracellular region] + L-Ala [cytosol]
Catalyst: SLC1A4 [plasma membrane], amino acid transmembrane transporter activity
References, PMID: 8340364, 8910405, 8101838
Next: step 8, step 10, step 12, step 11, step 9, step 6

5. SLC1A4-mediated exchange of extracellular threonine for cytosolic alanine, serine, or cysteine
Na+ [cytosol] + alanine, serine, threonine, or cysteine [cytosol] + Na+ [extracellular region] + L-Thr [extracellular region] → Na+ [cytosol] + L-Thr [cytosol] + alanine, serine, threonine, or cysteine [extracellular region] + Na+ [extracellular region]
Catalyst: SLC1A4 [plasma membrane], amino acid transmembrane transporter activity
References, PMID: 8340364, 8910405, 8101838

6. SLC38A2 (ATA2)-mediated uptake of neutral amino acids
ligands of SLC38A2 [extracellular region] + Na+ [extracellular region] → Na+ [cytosol] + ligands of SLC38A2 [cytosol]
Catalyst: SLC38A2 [plasma membrane], amino acid transmembrane transporter activity
Where:
  ligands of SLC38A2 = any of L-Ala, L-Asn, L-Gln, Gly, L-Leu, L-Met, L-Pro, L-Ser, L-Thr
  L-Asn = L-asparagine zwitterion
  Gly = glycine zwitterion
  L-Leu = L-leucine zwitterion
  L-Met = L-methionine zwitterion
  L-Pro = L-proline zwitterion
References, PMID: 10930503

7. SLC1A5-mediated exchange of alanine and glutamine across the plasma membrane
Na+ [cytosol] + L-Gln [cytosol] + Na+ [extracellular region] + L-Ala [extracellular region] → Na+ [cytosol] + L-Gln [extracellular region] + Na+ [extracellular region] + L-Ala [cytosol]
Catalyst: SLC1A5 [plasma membrane], amino acid transmembrane transporter activity
References, PMID: 10698697, 8702519

8. SLC38A1 (ATA1)-mediated uptake of neutral amino acids
Na+ [extracellular region] + ligands of SLC38A1 [extracellular region] → Na+ [cytosol] + ligands of SLC38A1 [cytosol]
Catalyst: SLC38A1 [plasma membrane], amino acid transmembrane transporter activity
Where:
  ligands of SLC38A1 = any of L-Ala, L-Asn, L-Gln, L-Met, L-Ser
References, PMID: 10891391

9. SLC36A1-mediated uptake of glycine, proline, and alanine
ligands of SLC36A1 [extracellular region] + H+ [extracellular region] → ligands of SLC36A1 [cytosol] + H+ [cytosol]
Catalyst: A0A3Q1LYX5 [plasma membrane], amino acid transmembrane transporter activity
Where:
  ligands of SLC36A1 = any of Gly, L-Pro, L-Ala
References, PMID: 12527723

10. SLC6A14-mediated uptake of basic and neutral amino acids and of beta-alanine
2 Na+ [extracellular region] + SLC6A14 ligands [extracellular region] + Cl- [extracellular region] → 2 Na+ [cytosol] + Cl- [cytosol] + SLC6A14 ligands [cytosol]
Catalyst: SLC6A14 [plasma membrane], amino acid transmembrane transporter activity
Where:
  SLC6A14 ligands = any of L-Ala, L-Arg, L-His, L-Ile, L-Leu, L-Lys, L-Met, L-Val, Cys, L-Ser, b-Ala, Gly, L-Trp
  L-Arg = L-argininium(1+)
  L-His = L-histidine zwitterion
  L-Ile = L-isoleucine zwitterion
  L-Lys = L-lysinium(1+)
  L-Val = L-valine zwitterion
  b-Ala = beta-alanine zwitterion
  L-Trp = L-tryptophan zwitterion
References, PMID: 18599538, 10446133
Leads on, in another pathway, to: Vesicular inhibitory amino acid transport (in SLC-mediated transport of neurotransmitters)

11. SLC38A5-mediated uptake of glutamine, histidine, asparagine, and serine
Na+ [extracellular region] + ligands of SLC38A5 [extracellular region] + H+ [cytosol] → ligands of SLC38A5 [cytosol] + Na+ [cytosol] + H+ [extracellular region]
Catalyst: SLC38A5 [plasma membrane], amino acid transmembrane transporter activity
Where:
  ligands of SLC38A5 = any of L-Asn, L-Gln, L-His, L-Ser, L-Ala, Gly
References, PMID: 11243884

12. SLC38A3-mediated uptake of glutamine, histidine, asparagine, and alanine
2 Na+ [extracellular region] + H+ [cytosol] + ligands of SLC38A3 [extracellular region] → 2 Na+ [cytosol] + ligands of SLC38A3 [cytosol] + H+ [extracellular region]
Catalyst: SLC38A3 [plasma membrane], amino acid transmembrane transporter activity
Where:
  ligands of SLC38A3 = any of L-Gln, L-His, L-Asn, L-Ala
References, PMID: 11243884, 10823827

13. SLC7A6 (y+LAT2)-mediated exchange of extracellular leucine for cytosolic arginine
L-Leu [extracellular region] + Na+ [extracellular region] + L-Arg [cytosol] → L-Arg [extracellular region] + Na+ [cytosol] + L-Leu [cytosol]
Catalyst: SLC7A6:SLC3A2 heterodimer [plasma membrane], amino acid transmembrane transporter activity
Where:
  SLC7A6:SLC3A2 heterodimer = complex of SLC3A2, SLC7A6
References, PMID: 10903140

14. SLC7A9:SLC3A1 exchanges L-Arg, CySS-, L-Lys for L-Leu
L-Arg, CySS-, L-Lys [extracellular region] + L-Leu [cytosol] → L-Leu [extracellular region] + L-Arg, CySS-, L-Lys [cytosol]
Catalyst: SLC7A9:SLC3A1 [plasma membrane], amino acid transmembrane transporter activity
Where:
  L-Arg, CySS-, L-Lys = any of L-Arg, CySS-, L-Lys
  CySS- = L-cystine zwitterion
  SLC7A9:SLC3A1 = complex of SLC7A9, SLC3A1
References, PMID: 11318953

15. SLC7A7:SLC3A2 exchanges L-Arg for L-Leu, Na+ across the plasma membrane
L-Leu [extracellular region] + Na+ [extracellular region] + L-Arg [cytosol] → L-Arg [extracellular region] + Na+ [cytosol] + L-Leu [cytosol]
Catalyst: SLC7A7:SLC3A2 heterodimer [plasma membrane], amino acid transmembrane transporter activity
Where:
  SLC7A7:SLC3A2 heterodimer = complex of SLC3A2, SLC7A7
References, PMID: 9878049

16. SLC43A2 (LAT4)-mediated uptake of large neutral amino acids
ligands of SLC43A1,2 [extracellular region] → ligands of SLC43A1,2 [cytosol]
Catalyst: SLC43A2 [plasma membrane], amino acid transmembrane transporter activity
Where:
  ligands of SLC43A1,2 = any of L-Ile, L-Leu, L-Met, L-Phe, L-Val
  L-Phe = L-phenylalanine zwitterion
References, PMID: 15659399

17. SLC43A1 (LAT3)-mediated uptake of large neutral amino acids
ligands of SLC43A1,2 [extracellular region] → ligands of SLC43A1,2 [cytosol]
Catalyst: SLC43A1 [plasma membrane], amino acid transmembrane transporter activity
References, PMID: 12930836

18. SLC7A1 (CAT-1)-mediated uptake of cationic amino acids
L-Arg, L-Lys, L-Orn [extracellular region] → L-Arg, L-Lys, L-Orn [cytosol]
Catalyst: SLC7A1 [plasma membrane], amino acid transmembrane transporter activity
Where:
  L-Arg, L-Lys, L-Orn = any of L-Arg, L-Lys, L-Orn
  L-Orn = L-ornithinium(1+)
References, PMID: 18195088, 10485994, 12202949, 9174363

19. SLC7A3 (CAT-3)-mediated uptake of cationic amino acids
L-Arg, L-Lys, L-Orn [extracellular region] → L-Arg, L-Lys, L-Orn [cytosol]
Catalyst: SLC7A3 [plasma membrane], amino acid transmembrane transporter activity
References, PMID: 11591158

20. SLC36A4 transports extracellular L-Pro to the cytosol
L-Pro [extracellular region] → L-Pro [cytosol]
Catalyst: SLC36A4 [plasma membrane], L-proline transmembrane transporter activity
References, PMID: 21097500

21. SLC6A20 cotransports L-Pro, Na+ from the extracellular region to cytosol
L-Pro [extracellular region] + Na+ [extracellular region] → L-Pro [cytosol] + Na+ [cytosol]
Catalyst: SLC6A20 [plasma membrane], amino acid transmembrane transporter activity
References, PMID: 15632147

22. SLC7A8-mediated uptake of neutral amino acids
ligands of SLC7A8 [extracellular region] → ligands of SLC7A8 [cytosol]
Catalyst: SLC7A8:SLC3A2 heterodimer [plasma membrane], amino acid transmembrane transporter activity (active unit: SLC7A8)
Where:
  ligands of SLC7A8 = any of L-Ala, L-Asn, L-Gln, L-His, L-Ile, L-Leu, L-Met, L-Phe, L-Thr, L-Trp, L-Tyr, L-Val, Cys, L-Ser, Gly
  L-Tyr = L-tyrosine zwitterion
  SLC7A8:SLC3A2 heterodimer = complex of SLC3A2, SLC7A8
References, PMID: 15918515, 10391915

23. SLC7A10-mediated uptake of small neutral amino acids
ligands of SLC7A10 [extracellular region] → ligands of SLC7A10 [cytosol]
Catalyst: SLC7A10:SLC3A2 heterodimer [plasma membrane], amino acid transmembrane transporter activity
Where:
  ligands of SLC7A10 = any of D-Ala, D-Ser, L-Ala, Cys, L-Ser, L-Thr, Gly
  D-Ala = D-alanine
  D-Ser = D-serine zwitterion
  SLC7A10:SLC3A2 heterodimer = complex of SLC7A10, SLC3A2
References, PMID: 10863037

24. SLC36A2 cotransports Gly, L-Pro with H+ from extracellular region to cytosol
H+ [extracellular region] + Gly, L-Pro [extracellular region] → Gly, L-Pro [cytosol] + H+ [cytosol]
Catalyst: SLC36A2 [plasma membrane], amino acid transmembrane transporter activity
Where:
  Gly, L-Pro = any of Gly, L-Pro
References, PMID: 12809675

25. SLC6A12 (BGT-1)-mediated uptake of GABA and betaine
ligands of SLC6A12 (BGT-1) [extracellular region] + 3 Na+ [extracellular region] + 2 Cl- [extracellular region] → 3 Na+ [cytosol] + 2 Cl- [cytosol] + ligands of SLC6A12 (BGT-1) [cytosol]
Catalyst: A0A3Q1LJ84 [plasma membrane], amino acid transmembrane transporter activity
Where:
  ligands of SLC6A12 (BGT-1) = any of GABA, b-Ala, BET, DAB
  GABA = gamma-aminobutyric acid zwitterion
  BET = glycine betaine
  DAB = L-2,4-diaminobutyric acid
References, PMID: 7589472, 10358010
Leads on, in another pathway, to: Loading of GABA into clathrin sculpted GABA transport vesicle lumen (in GABA synthesis, release, reuptake and degradation)

26. SLC6A15-mediated amino acid uptake
ligands of SLC6A15 [extracellular region] + Na+ [extracellular region] → Na+ [cytosol] + ligands of SLC6A15 [cytosol]
Catalyst: SLC6A15 [plasma membrane], amino acid transmembrane transporter activity
Where:
  ligands of SLC6A15 = any of L-Ala, L-Asn, L-Gln, L-Ile, L-Leu, L-Met, L-Pro, L-Thr, L-Val, Cys, L-Ser, HPRO
  HPRO = trans-4-hydroxy-L-proline zwitterion
References, PMID: 16226721

27. SLC25A29 transports basic amino acids from cytosol to mitochondrial matrix
SLC25A29 substrates [cytosol] → SLC25A29 substrates [mitochondrial matrix]
Catalyst: SLC25A29 [mitochondrial inner membrane], basic amino acid transmembrane transporter activity
Where:
  SLC25A29 substrates = any of L-Arg, L-His, L-Lys, L-Orn, homoArg, methylArg
  homoArg = L-homoarginine
  methylArg = N(omega)-methyl-L-arginine
References, PMID: 24652292

28. L-valine(in) = L-valine(out)
ligands of SLC7A5 [extracellular region] → ligands of SLC7A5 [cytosol]
Catalyst: SLC7A5:SLC3A2 [plasma membrane], L-amino acid transmembrane transporter activity
Where:
  ligands of SLC7A5 = any of L-His, L-Ile, L-Leu, L-Met, L-Phe, L-Trp, L-Tyr, L-Val, L-Ala
  SLC7A5:SLC3A2 = complex of SLC3A2, SLC7A5
References, PMID: 18262359, 10391915, 10049700
Leads on, in another pathway, to: TDO tetramer dioxygenates L-Trp to NFK (in Tryptophan catabolism); IDO2 dioxygenates L-Trp to NFK (in Tryptophan catabolism); IDO1 dioxygenates L-Trp to NFK (in Tryptophan catabolism)

29. SLC7A11-mediated exchange of extracellular cysteine and cytosolic glutamate
CySS- [extracellular region] + L-Glu [cytosol] → CySS- [cytosol] + L-Glu [extracellular region]
Catalyst: SLC7A11:SLC3A2 heterodimer [plasma membrane], amino acid transmembrane transporter activity
Where:
  L-Glu = L-glutamate(1-)
  SLC7A11:SLC3A2 heterodimer = complex of SLC3A2, SLC7A11
References, PMID: 11417227, 15151999

30. SLC16A10-mediated uptake of aromatic amino acids
ligands of SLC16A10 [extracellular region] → ligands of SLC16A10 [cytosol]
Catalyst: SLC16A10 [plasma membrane], amino acid transmembrane transporter activity
Where:
  ligands of SLC16A10 = any of L-Phe, L-Trp, L-Tyr
References, PMID: 11278508, 15918515, 11827462

31. SLC6A19-mediated uptake of neutral amino acids
ligands of SLC6A19 [extracellular region] + Na+ [extracellular region] → Na+ [cytosol] + ligands of SLC6A19 [cytosol]
Catalyst: SLC6A19 [plasma membrane], amino acid transmembrane transporter activity
Where:
  ligands of SLC6A19 = any of Gly, L-Ala, L-Gln, L-Ile, L-Leu, L-Met, L-Phe, L-Trp, L-Tyr, L-Val, Cys, L-Ser
References, PMID: 15286787, 15286788
Leads on, in another pathway, to: Vesicular inhibitory amino acid transport (in SLC-mediated transport of neurotransmitters)

32. SLC38A4 (ATA3)-mediated uptake of arginine and lysine
ligands of SLC38A4 [extracellular region] → ligands of SLC38A4 [cytosol]
Catalyst: SLC38A4 [plasma membrane], amino acid transmembrane transporter activity
Where:
  ligands of SLC38A4 = any of L-Arg, L-Lys
References, PMID: 11342143

33. SLC6A6-mediated uptake of taurine and beta-alanine
ligands of SLC6A6 [extracellular region] + 2 Na+ [extracellular region] + Cl- [extracellular region] → 2 Na+ [cytosol] + Cl- [cytosol] + ligands of SLC6A6 [cytosol]
Catalyst: SLC6A6 [plasma membrane], amino acid transmembrane transporter activity
Where:
  ligands of SLC6A6 = any of b-Ala, TAU
  TAU = taurine zwitterion
References, PMID: 8010975

Genes (31): A0A3Q1LJ84, A0A3Q1LYX5, SLC16A10, SLC1A4, SLC1A5, SLC25A29, SLC36A2, SLC36A4, SLC38A1, SLC38A2, SLC38A3, SLC38A4, SLC38A5, SLC3A1, SLC3A2, SLC43A1, SLC43A2, SLC6A14, SLC6A15, SLC6A19, SLC6A20, SLC6A6, SLC7A1, SLC7A10, SLC7A11, SLC7A3, SLC7A5, SLC7A6, SLC7A7, SLC7A8, SLC7A9